Pathway: Acarbose and validamycin biosynthesis - Legionella pneumophila Corby
KEGG pathway lpc00525
Organism: Legionella pneumophila Corby (Prokaryotes > Bacteria > other Gammaproteobacteria > Legionella)
The steps and any description are KEGG's general ones. This genome's genes are matched to them by orthology.
Class: Metabolism > Biosynthesis of other secondary metabolites

Reactions:
* D-Glucose 1-phosphate => dTDP-glucose. dTTP + D-Glucose 1-phosphate <=> Diphosphate + dTDP-glucose (R02328, EC 2.7.7.24). Catalysed by glucose-1-phosphate thymidylyltransferase: rmlA (LPC_2532).
* dTDP-glucose => dTDP-4-oxo-6-deoxy-D-glucose. dTDP-glucose <=> dTDP-4-oxo-6-deoxy-D-glucose + H2O (R06513, EC 4.2.1.46). Catalysed by dTDP-glucose 4,6-dehydratase: rmlB (LPC_2534).
